Organism: Cucumis sativus L.
Source: MapMan bin assignment (PLAZA 5.0)

Genes assigned to this bin (1):
- CsaV3_2G010860

MapMan bin: Photosynthesis > calvin cycle > ribulose-1,5-bisphosphat carboxylase/oxygenase (RuBisCo) activity > RuBisCo regulation > lysine N-methyltransferase (RbcMT)
Identifier: 1.2.1.3.1
Parent bin: Photosynthesis > calvin cycle > ribulose-1,5-bisphosphat carboxylase/oxygenase (RuBisCo) activity > RuBisCo regulation
